# Cell cycle organisation > mitosis and meiosis > chromatin condensation > condensin II complex > component CAP-D2B

Organism: Eucalyptus grandis
Source: MapMan bin assignment (PLAZA 5.0)

Genes assigned to this bin (7):
Eucgr.C00458, Eucgr.C00337, Eucgr.C00258, Eucgr.C00460, Eucgr.C00455, Eucgr.D00108, LOC104436168

Identifier: 13.3.1.3.1
Parent bin: Cell cycle organisation > mitosis and meiosis > chromatin condensation > condensin II complex
